Organism: Glycine max
Source: MapMan bin assignment (MapMan store resource 533)

Genes assigned to this bin (4):
LOC100500045, LOC100526919, LOC100789570, LOC100798515

MapMan bin: Protein homeostasis > ubiquitin-proteasome system > ubiquitin-fold protein conjugation > RUB/NEDD8 conjugation (neddylation) > RUB ligase E3 activities > RUB ligase E3 protein (RBX1)
Identifier: 19.2.2.3.4.1
Parent bin: Protein homeostasis > ubiquitin-proteasome system > ubiquitin-fold protein conjugation > RUB/NEDD8 conjugation (neddylation) > RUB ligase E3 activities
